Organism: Stieleria maiorica. Proteins placed by automatic annotation (unreviewed entries).

Other members. Genes: punA_2 (Mal15_57170, A0A5B9MK93), punA_1 (Mal15_57160, A0A5B9MRI0)

Pathway: purine nucleoside salvage (purine metabolism) in Stieleria maiorica.
